RNA polymerase - Ruminococcus lactaris
KEGG pathway rlr03020
Organism: Ruminococcus lactaris (Prokaryotes > Bacteria > Clostridia > Mediterraneibacter)
Projected from a reference pathway through KEGG orthologs, so not all of it need apply to this organism.
Class: Genetic Information Processing > Transcription

[Genes]
- NQ541_10855: DNA-directed RNA polymerase subunit beta [K03043; EC 2.7.7.6]
- rpoC (NQ541_10850): DNA-directed RNA polymerase subunit beta' [K03046; EC 2.7.7.6]
- NQ541_02090: DNA-directed RNA polymerase subunit alpha [K03040; EC 2.7.7.6]
- rpoZ (NQ541_06965): DNA-directed RNA polymerase subunit omega [K03060; EC 2.7.7.6]
